Propanoate metabolism - Conchiformibius steedae
KEGG pathway cste00640
Organism: Conchiformibius steedae (Prokaryotes > Bacteria > Betaproteobacteria > Conchiformibius)
The steps and any description are KEGG's general ones. This genome's genes are matched to them by orthology.
Only part of this genome's gene assignments is listed here.
Class: Metabolism > Carbohydrate metabolism

[Methylcitrate cycle (module M00982, complete in this genome)]
1) Oxaloacetate + Propanoyl-CoA <=> 2-Methylcitrate. 2-Methylcitrate + CoA <=> Propanoyl-CoA + Oxaloacetate + H2O (R00931, EC 2.3.3.5). Catalysed by 2-methylcitrate synthase: prpC (H3L98_07420).
2) 2-Methylcitrate => 2-Methyl-trans-aconitate. 2-Methylcitrate <=> 2-Methyl-trans-aconitate + H2O (R11263, EC 4.2.1.117). Catalysed by 2-methylcitrate dehydratase (2-methyl-trans-aconitate forming): acnD (H3L98_07450).
3) 2-Methyl-trans-aconitate <=> (Z)-But-2-ene-1,2,3-tricarboxylate (R11264, EC 5.3.3.-). Catalysed by 2-methylaconitate isomerase: prpF (H3L98_07695).
4) (Z)-But-2-ene-1,2,3-tricarboxylate <=> (2S,3R)-3-Hydroxybutane-1,2,3-tricarboxylate. (2S,3R)-3-Hydroxybutane-1,2,3-tricarboxylate <=> (Z)-But-2-ene-1,2,3-tricarboxylate + H2O (R04425, EC 4.2.1.99). Catalysed by aconitate hydratase 2 / 2-methylisocitrate dehydratase: acnB (H3L98_07725).
5) (2S,3R)-3-Hydroxybutane-1,2,3-tricarboxylate <=> Succinate. (2S,3R)-3-Hydroxybutane-1,2,3-tricarboxylate <=> Pyruvate + Succinate (R00409, EC 4.1.3.30). Catalysed by isocitrate/methylisocitrate lyase: H3L98_08845; methylisocitrate lyase: prpB (H3L98_07405).
6) Succinate => Fumarate. Quinone + Succinate <=> Hydroquinone + Fumarate (R02164, EC 1.3.5.1). Catalysed by succinate dehydrogenase flavoprotein subunit: sdhA (H3L98_08215); succinate dehydrogenase iron-sulfur subunit: H3L98_08210; succinate dehydrogenase cytochrome b subunit: sdhC (H3L98_08225); succinate dehydrogenase membrane anchor subunit: sdhD (H3L98_08220).
7) Fumarate => (S)-Malate. (S)-Malate <=> Fumarate + H2O (R01082, EC 4.2.1.2). Catalysed by fumarate hydratase, class I: H3L98_10615.
8) (S)-Malate => Oxaloacetate. (S)-Malate + NAD+ <=> Oxaloacetate + NADH + H+ (R00342, EC 1.1.1.37). Catalysed by malate dehydrogenase: H3L98_07085.

[Further reactions]
Propanoyl phosphate <=> Propanoyl-CoA. Propanoyl-CoA + Orthophosphate <=> Propanoyl phosphate + CoA (R00921, EC 2.3.1.8). Catalysed by phosphate acetyltransferase: pta (H3L98_07610).
Enzyme N6-(dihydrolipoyl)lysine => Enzyme N6-(lipoyl)lysine. Enzyme N6-(dihydrolipoyl)lysine + NAD+ <=> Enzyme N6-(lipoyl)lysine + NADH + H+ (R07618, EC 1.8.1.4). Catalysed by dihydrolipoyl dehydrogenase: lpdA (H3L98_00865), lpdA (H3L98_07540), H3L98_10075.
Propanoate <=> Propanoyl phosphate. ATP + Propanoate <=> ADP + Propanoyl phosphate (R01353, EC 2.7.2.1). Catalysed by acetate kinase: H3L98_07260.
Acetyl-CoA => Malonyl-CoA. ATP + Acetyl-CoA + HCO3- <=> ADP + Orthophosphate + Malonyl-CoA (R00742, EC 6.4.1.2). Catalysed by acetyl-CoA carboxylase, biotin carboxylase subunit: accC (H3L98_05765); acetyl-CoA carboxylase carboxyl transferase subunit alpha: H3L98_09030; acetyl-CoA carboxylase carboxyl transferase subunit beta: H3L98_08930.

[Modules complete in this genome]
Methylcitrate cycle (M00982)
